Pathway: Atrazine degradation - Erwinia sorbitola
KEGG pathway erwi00791
Organism: Erwinia sorbitola (Prokaryotes > Bacteria > Enterobacteria > Erwinia)
Genes are placed on KEGG's reference pathway by orthology. The organism may not use every step.
Class: Metabolism > Xenobiotics biodegradation and metabolism

## Reactions
- Urea => Urea-1-carboxylate. ATP + Urea + HCO3- <=> ADP + Orthophosphate + Urea-1-carboxylate (R00774, EC 6.3.4.6). Catalysed by urea/guanidine carboxylase: uca (GN242_10500), uca (GN242_17985).
- Urea-1-carboxylate => CO2. Urea-1-carboxylate + H2O <=> 2 CO2 + 2 Ammonia (R00005, EC 3.5.1.54). Catalysed by allophanate hydrolase: atzF (GN242_17980).
- ATP + Guanidine + HCO3- <=> ADP + Orthophosphate + Carboxyguanidine (R13626, EC 6.3.4.26). Catalysed by urea/guanidine carboxylase: uca.
